L-proline degradation into L-glutamate in Thalassotalea litorea

Class: Amino-acid degradation. Proteins placed by automatic annotation (unreviewed entries).

Sub-pathway: L-glutamate from L-proline
Step 2 of 2: L-glutamate gamma-semialdehyde dehydrogenase (EC 1.2.1.88); proline dehydrogenase (EC 1.5.5.2). Genes: putA (FE810_02495, A0A5R9IRS2)
  L-glutamate 5-semialdehyde + NAD(+) + H2O = L-glutamate + NADH + 2 H(+) [RHEA:30235]
  L-proline + a quinone = (S)-1-pyrroline-5-carboxylate + a quinol + H(+) [RHEA:23784]
